Organism: Clostridium acidisoli DSM 12555. Proteins placed by automatic annotation (unreviewed entries).

Other members. Genes: SAMN02745134_01750 (A0A1W1XFY1)

Pathway: tricarboxylic acid cycle (carbohydrate metabolism) in Clostridium acidisoli DSM 12555.
